Tetrahydrofolate interconversion in Actinomadura coerulea

Class: One-carbon metabolism. Proteins placed by automatic annotation (unreviewed entries).

Member: glycine hydroxymethyltransferase (EC 2.1.2.1). Genes: glyA (BKA00_002207, A0A7X0FX28), glyA (BKA00_004182, A0A7X0G0Q5)
  (6R)-5,10-methylene-5,6,7,8-tetrahydrofolate + glycine + H2O = (6S)-5,6,7,8-tetrahydrofolate + L-serine [RHEA:15481]
Member: methylenetetrahydrofolate reductase (NADH) (EC 1.5.1.54); methylenetetrahydrofolate reductase [NAD(P)H] (EC 1.5.1.20). Genes: BKA00_000636 (A0A7X0KWW9)
  (6S)-5-methyl-5,6,7,8-tetrahydrofolate + NAD(+) = (6R)-5,10-methylene-5,6,7,8-tetrahydrofolate + NADH + H(+) [RHEA:19821]
Member: methenyltetrahydrofolate cyclohydrolase (EC 3.5.4.9); methylenetetrahydrofolate dehydrogenase (NADP(+)) (EC 1.5.1.5). Genes: folD (BKA00_004668, A0A7X0G207)
  (6R)-5,10-methenyltetrahydrofolate + H2O = (6R)-10-formyltetrahydrofolate + H(+) [RHEA:23700]
  (6R)-5,10-methylene-5,6,7,8-tetrahydrofolate + NADP(+) = (6R)-5,10-methenyltetrahydrofolate + NADPH [RHEA:22812]
